Organism: Romboutsia lituseburensis DSM 797. Proteins placed by automatic annotation (unreviewed entries).

Sub-pathway: CDP-diacylglycerol from sn-glycerol 3-phosphate
Step 3 of 3: phosphatidate cytidylyltransferase (EC 2.7.7.41). Genes: SAMN04515677_102270 (A0A1G9KV78)
  a 1,2-diacyl-sn-glycero-3-phosphate + CTP + H(+) = a CDP-1,2-diacyl-sn-glycerol + diphosphate [RHEA:16229]

Pathway: CDP-diacylglycerol biosynthesis (phospholipid metabolism) in Romboutsia lituseburensis DSM 797.
